MapMan bin: Cytoskeleton organisation > microfilament network > actin polymerisation > Arp2/3 actin polymerization initiation complex > component ArpC5
Species: Schrenkiella parvula
Database: MapMan bin assignment (PLAZA 5.0)
Identifier: 20.2.2.1.7
Parent bin: Cytoskeleton organisation > microfilament network > actin polymerisation > Arp2/3 actin polymerization initiation complex

Genes assigned to this bin (1):
- Sp2g28380
